A KEGG organism pathway
Organism: Halobacillus litoralis (Prokaryotes > Bacteria > Bacilli > Halobacillus)
The steps and any description are KEGG's general ones. This genome's genes are matched to them by orthology.

Reactions
* 5-Oxopentanoate <=> Glutarate. 5-Oxopentanoate + NAD+ + H2O <=> Glutarate + NADH + H+ (R02401, EC 1.2.1.20). Catalysed by succinate-semialdehyde dehydrogenase / glutarate-semialdehyde dehydrogenase: gabD (HLI_15725).
* Glutarate + 2-Oxoglutarate => (S)-2-Hydroxyglutarate + Succinate. Glutarate + 2-Oxoglutarate + Oxygen <=> (S)-2-Hydroxyglutarate + Succinate + CO2 (R12216, EC 1.14.11.64). Catalysed by glutarate dioxygenase: HLI_15330.
* (S)-2-Hydroxyglutarate => 2-Oxoglutarate. (S)-2-Hydroxyglutarate + Quinone <=> 2-Oxoglutarate + Hydroquinone (R12217, EC 1.1.5.13). Catalysed by (S)-2-hydroxyglutarate dehydrogenase: HLI_15335.
* Acetoacetyl-CoA => Acetyl-CoA. 2 Acetyl-CoA <=> CoA + Acetoacetyl-CoA (R00238, EC 2.3.1.9). Catalysed by acetyl-CoA C-acetyltransferase: HLI_14280, HLI_15820.
* [Dihydrolipoyllysine-residue succinyltransferase] S-glutaryldihydrolipoyllysine => Glutaryl-CoA. Glutaryl-CoA + Enzyme N6-(dihydrolipoyl)lysine <=> CoA + [Dihydrolipoyllysine-residue succinyltransferase] S-glutaryldihydrolipoyllysine (R02571, EC 2.3.1.61). Catalysed by 2-oxoglutarate dehydrogenase E2 component (dihydrolipoamide succinyltransferase): HLI_05900.
* Enzyme N6-(dihydrolipoyl)lysine => Enzyme N6-(lipoyl)lysine. Enzyme N6-(dihydrolipoyl)lysine + NAD+ <=> Enzyme N6-(lipoyl)lysine + NADH + H+ (R07618, EC 1.8.1.4). Catalysed by dihydrolipoyl dehydrogenase: lpdA (HLI_02565), lpdA (HLI_19565).
* D-Lysine <=> 6-Amino-2-oxohexanoate. D-Lysine + 2-Oxo acid <=> 6-Amino-2-oxohexanoate + D-Amino acid (R02851, EC 2.6.1.21). Catalysed by D-alanine transaminase: dat (HLI_05665).
* 4-Trimethylammoniobutanal => 4-Trimethylammoniobutanoate. 4-Trimethylammoniobutanal + NAD+ + H2O <=> 4-Trimethylammoniobutanoate + NADH + H+ (R03283, EC 1.2.1.3). Catalysed by aldehyde dehydrogenase (NAD+): HLI_06690, HLI_15475, HLI_19650.

This pathway is Lysine degradation - Halobacillus litoralis.
KEGG pathway hli00310
Class: Metabolism > Amino acid metabolism
